Carbohydrate metabolism > starch metabolism > degradation > sugar translocation > maltose transporter (MEX)
Marchantia polymorpha, MapMan bin assignment (PLAZA 5.0)

Identifier: 3.2.3.4.1
Parent bin: Carbohydrate metabolism > starch metabolism > degradation > sugar translocation

Genes assigned to this bin (1):
- Mapoly0051s0014
